Cobalamine/B12 biosynthesis in Alloalcanivorax dieselolei B5

Genome GCF_000300005.1 (Gammaproteobacteria); 11 of 24 orthologous groups present.

- CysG, Uroporphyrinogen-III C-methyltransferase (COG0007; EC 2.1.1.107): B5T_RS09815 (WP_014994344.1, 470 aa)
  uroporphyrinogen III + 2 S-adenosyl-L-methionine = precorrin-2 + 2 S-adenosyl-L-homocysteine + H(+)
- CobB, Cobyrinic acid a,c-diamide synthase (COG1797; EC 6.3.5.9;EC6.3.5.11): B5T_RS20550 (WP_014996450.1, 440 aa)
  hydrogenobyrinate + 2 L-glutamine + 2 ATP + 2 H2O = hydrogenobyrinate a,c-diamide + 2 L-glutamate + 2 ADP + 2 phosphate + 2 H(+); cob(II)yrinate + 2 L-glutamine + 2 ATP + 2 H2O = cob(II)yrinate a,c diamide + 2 L-glutamate + 2 ADP + 2 phosphate + 2 H(+)
- CobN, Cobalamin biosynthesis protein CobN, Mg-chelatase (COG1429; EC 6.6.1.2): B5T_RS12500 (WP_014994872.1, 1305 aa)
  hydrogenobyrinate a,c-diamide + Co(2+) + ATP + H2O = cob(II)yrinate a,c diamide + ADP + phosphate + 5 H(+)
- BtuR, ATP:corrinoid adenosyltransferase (COG2109; EC 2.5.1.17): B5T_RS20545 (WP_014996449.1, 203 aa)
  (1) 2 cob(II)alamin + reduced [electron-transfer flavoprotein] + 2 ATP = 2 adenosylcob(III)alamin + 2 triphosphate + oxidized [electron-transfer flavoprotein] + 3 H(+). (2) 2 cob(II)yrinate a,c diamide + reduced [electron-transfer flavoprotein] + 2 ATP = 2 adenosylcob(III)yrinate a,c-diamide + 2 triphosphate + oxidized [electron-transfer flavoprotein] + 3 H(+)
- PduO, Cob(II)alamin adenosyltransferase (COG2096; EC 2.5.1.17): B5T_RS17080 (WP_014995782.1, 201 aa)
  (1) 2 cob(II)alamin + reduced [electron-transfer flavoprotein] + 2 ATP = 2 adenosylcob(III)alamin + 2 triphosphate + oxidized [electron-transfer flavoprotein] + 3 H(+). (2) 2 cob(II)yrinate a,c diamide + reduced [electron-transfer flavoprotein] + 2 ATP = 2 adenosylcob(III)yrinate a,c-diamide + 2 triphosphate + oxidized [electron-transfer flavoprotein] + 3 H(+)
- CobQ, Cobyric acid synthase (COG1492; EC 6.3.5.10): B5T_RS20540 (WP_041717799.1, 478 aa)
  adenosylcob(III)yrinate a,c-diamide + 4 L-glutamine + 4 ATP + 4 H2O = adenosylcob(III)yrate + 4 L-glutamate + 4 ADP + 4 phosphate + 4 H(+)
- CbiB, Cobalamin biosynthesis protein CobD/CbiB (COG1270; EC 6.3.1.10): B5T_RS20580 (WP_041717163.1, 307 aa)
  (1) (R)-1-aminopropan-2-yl phosphate + adenosylcob(III)yrate + ATP = adenosylcob(III)inamide phosphate + ADP + phosphate + H(+). (2) (R)-1-aminopropan-2-ol + adenosylcob(III)yrate + ATP = adenosylcob(III)inamide + ADP + phosphate + H(+)
- CobU, Adenosyl cobinamide kinase/adenosyl cobinamide phosphate guanylyltransferase (COG2087; EC 2.7.7.62;EC 2.7.1.156): B5T_RS20635 (WP_014996467.1, 175 aa)
  adenosylcob(III)inamide phosphate + GTP + H(+) = adenosylcob(III)inamide-GDP + diphosphate; (1) adenosylcob(III)inamide + GTP = adenosylcob(III)inamide phosphate + GDP + H(+). (2) adenosylcob(III)inamide + ATP = adenosylcob(III)inamide phosphate + ADP + H(+)
- CobS, Cobalamin synthase CobS (adenosylcobinamide-GDP ribazoletransferase) (COG0368; EC 2.7.8.26): B5T_RS20595 (WP_014996459.1, 248 aa)
  (1) alpha-ribazole + adenosylcob(III)inamide-GDP = adenosylcob(III)alamin + GMP + H(+). (2) alpha-ribazole 5'-phosphate + adenosylcob(III)inamide-GDP = adenosylcob(III)alamin 5'-phosphate + GMP + H(+)
- SirB, Sirohydrochlorin ferrochelatase (COG2138; EC 4.99.1.3): B5T_RS20240 (WP_014996388.1, 124 aa)
  (1) Co-sirohydrochlorin + 2 H(+) = sirohydrochlorin + Co(2+). (2) Co-precorrin-2 + 3 H(+) = precorrin-2 + Co(2+)
- CobT, NaMN:DMB phosphoribosyltransferase (COG2038; EC 2.4.2.21): B5T_RS20585 (WP_014996457.1, 355 aa)
  5,6-dimethylbenzimidazole + nicotinate beta-D-ribonucleotide = alpha-ribazole 5'-phosphate + nicotinate + H(+)
Not found in this genome: CobF (COG2243), CobJ (COG1010), CobM (COG2875), CobK (COG2099), CobL (COG2241), CobL (COG2242), CobH (COG2082), CobT2 (COG4547), CobY (COG2266), CbiK (COG4822), CbiG (COG2073), CbiD (COG1903), CbiZ (COG1865)
